A KEGG organism pathway
Organism: Poecilia reticulata (guppy) (Eukaryotes > Animals > Fishes > other Teleostei)
Projected from a reference pathway through KEGG orthologs, so not all of it need apply to this organism.

Reactions
- (1R,2S)-Naphthalene 1,2-oxide => (1R)-Hydroxy-(2R)-glutathionyl-1,2-dihydronaphthalene. (1R,2S)-Naphthalene 1,2-oxide + Glutathione <=> (1R)-Hydroxy-(2R)-glutathionyl-1,2-dihydronaphthalene (R07002, EC 2.5.1.18). Catalysed by glutathione S-transferase: mgst3b (103458643), mgst1 (103458968), gstt2 (103460384), gstt1b (103461851), 103467181, 103467185, 103470696, 103470698, mgst2 (103471005), 103472112, 103472114, 103472115, 103472116, 103472117, 103472118, 103476790, gsta.1 (103476992), mgst3a (103479023); glutathione S-transferase kappa 1: gstk1 (103478023).
- (1R,2S)-Naphthalene 1,2-oxide => 1,2-Dihydronaphthalene-1,2-diol. (1R,2S)-Naphthalene 1,2-oxide + H2O <=> 1,2-Dihydronaphthalene-1,2-diol (R07013, EC 3.3.2.9). Catalysed by microsomal epoxide hydrolase: ephx1 (103461540), ephx5 (103477226).
- 1,2-Dihydronaphthalene-1,2-diol => Naphthalene-1,2-diol. 1,2-Dihydronaphthalene-1,2-diol + NADP+ <=> Naphthalene-1,2-diol + NADPH + H+ (R07015, EC 1.3.1.20). Catalysed by dihydrodiol dehydrogenase / D-xylose 1-dehydrogenase (NADP): 103462676, 103462677, 103462679, 103462745.
- (1S,2R)-Naphthalene 1,2-oxide => (1R)-Glutathionyl-(2R)-hydroxy-1,2-dihydronaphthalene. (1S,2R)-Naphthalene 1,2-oxide + Glutathione <=> (1R)-Glutathionyl-(2R)-hydroxy-1,2-dihydronaphthalene (R07003, EC 2.5.1.18). Catalysed by glutathione S-transferase: mgst3b, mgst1, gstt2, gstt1b, 103467181, 103467185, 103470696, 103470698, mgst2, 103472112, 103472114, 103472115, 103472116, 103472117, 103472118, 103476790, gsta.1, mgst3a; glutathione S-transferase kappa 1: gstk1.
- (1S,2R)-Naphthalene 1,2-oxide => (1S)-Hydroxy-(2S)-glutathionyl-1,2-dihydronaphthalene. (1S,2R)-Naphthalene 1,2-oxide + Glutathione <=> (1S)-Hydroxy-(2S)-glutathionyl-1,2-dihydronaphthalene (R07004, EC 2.5.1.18). Catalysed by glutathione S-transferase: mgst3b, mgst1, gstt2, gstt1b, 103467181, 103467185, 103470696, 103470698, mgst2, 103472112, 103472114, 103472115, 103472116, 103472117, 103472118, 103476790, gsta.1, mgst3a; glutathione S-transferase kappa 1: gstk1.
- (1S,2R)-Naphthalene 1,2-oxide => 1,2-Dihydronaphthalene-1,2-diol. (1S,2R)-Naphthalene 1,2-oxide + H2O <=> 1,2-Dihydronaphthalene-1,2-diol (R07014, EC 3.3.2.9). Catalysed by microsomal epoxide hydrolase: ephx1, ephx5.
- 1-Nitronaphthalene-7,8-oxide => 1-Nitro-7-hydroxy-8-glutathionyl-7,8-dihydronaphthalene. 1-Nitronaphthalene-7,8-oxide + Glutathione <=> 1-Nitro-7-hydroxy-8-glutathionyl-7,8-dihydronaphthalene (R07023, EC 2.5.1.18). Catalysed by glutathione S-transferase: mgst3b, mgst1, gstt2, gstt1b, 103467181, 103467185, 103470696, 103470698, mgst2, 103472112, 103472114, 103472115, 103472116, 103472117, 103472118, 103476790, gsta.1, mgst3a; glutathione S-transferase kappa 1: gstk1.
- 1-Nitronaphthalene-7,8-oxide => 1-Nitro-7-glutathionyl-8-hydroxy-7,8-dihydronaphthalene. 1-Nitronaphthalene-7,8-oxide + Glutathione <=> 1-Nitro-7-glutathionyl-8-hydroxy-7,8-dihydronaphthalene (R07024, EC 2.5.1.18). Catalysed by glutathione S-transferase: mgst3b, mgst1, gstt2, gstt1b, 103467181, 103467185, 103470696, 103470698, mgst2, 103472112, 103472114, 103472115, 103472116, 103472117, 103472118, 103476790, gsta.1, mgst3a; glutathione S-transferase kappa 1: gstk1.
- 1-Nitronaphthalene-5,6-oxide => 1-Nitro-5-hydroxy-6-glutathionyl-5,6-dihydronaphthalene. 1-Nitronaphthalene-5,6-oxide + Glutathione <=> 1-Nitro-5-hydroxy-6-glutathionyl-5,6-dihydronaphthalene (R07025, EC 2.5.1.18). Catalysed by glutathione S-transferase: mgst3b, mgst1, gstt2, gstt1b, 103467181, 103467185, 103470696, 103470698, mgst2, 103472112, 103472114, 103472115, 103472116, 103472117, 103472118, 103476790, gsta.1, mgst3a; glutathione S-transferase kappa 1: gstk1.
- 1-Nitronaphthalene-5,6-oxide => 1-Nitro-5-glutathionyl-6-hydroxy-5,6-dihydronaphthalene. 1-Nitronaphthalene-5,6-oxide + Glutathione <=> 1-Nitro-5-glutathionyl-6-hydroxy-5,6-dihydronaphthalene (R07026, EC 2.5.1.18). Catalysed by glutathione S-transferase: mgst3b, mgst1, gstt2, gstt1b, 103467181, 103467185, 103470696, 103470698, mgst2, 103472112, 103472114, 103472115, 103472116, 103472117, 103472118, 103476790, gsta.1, mgst3a; glutathione S-transferase kappa 1: gstk1.
- 1-Nitronaphthalene-5,6-oxide => 1-Nitro-5,6-dihydroxy-dihydronaphthalene. 1-Nitronaphthalene-5,6-oxide + H2O <=> 1-Nitro-5,6-dihydroxy-dihydronaphthalene (R07027, EC 3.3.2.9). Catalysed by microsomal epoxide hydrolase: ephx1, ephx5.
- Bromobenzene-3,4-oxide => 3,4-Dihydro-3-hydroxy-4-S-glutathionyl bromobenzene. Bromobenzene-3,4-oxide + Glutathione <=> 3,4-Dihydro-3-hydroxy-4-S-glutathionyl bromobenzene (R07069, EC 2.5.1.18). Catalysed by glutathione S-transferase: mgst3b, mgst1, gstt2, gstt1b, 103467181, 103467185, 103470696, 103470698, mgst2, 103472112, 103472114, 103472115, 103472116, 103472117, 103472118, 103476790, gsta.1, mgst3a; glutathione S-transferase kappa 1: gstk1.
- Bromobenzene-3,4-oxide => Bromobenzene-3,4-dihydrodiol. Bromobenzene-3,4-oxide + H2O <=> Bromobenzene-3,4-dihydrodiol (R07071, EC 3.3.2.9). Catalysed by microsomal epoxide hydrolase: ephx1, ephx5.
- Bromobenzene-2,3-oxide => 2,3-Dihydro-2-S-glutathionyl-3-hydroxy bromobenzene. Bromobenzene-2,3-oxide + Glutathione <=> 2,3-Dihydro-2-S-glutathionyl-3-hydroxy bromobenzene (R07070, EC 2.5.1.18). Catalysed by glutathione S-transferase: mgst3b, mgst1, gstt2, gstt1b, 103467181, 103467185, 103470696, 103470698, mgst2, 103472112, 103472114, 103472115, 103472116, 103472117, 103472118, 103476790, gsta.1, mgst3a; glutathione S-transferase kappa 1: gstk1.
- Bromobenzene-2,3-oxide => Bromobenzene-2,3-dihydrodiol. Bromobenzene-2,3-oxide + H2O <=> Bromobenzene-2,3-dihydrodiol (R07072, EC 3.3.2.9). Catalysed by microsomal epoxide hydrolase: ephx1, ephx5.
- Benzo[a]pyrene => Benzo[a]pyrene-4,5-oxide + Benzo[a]pyrene-9,10-oxide + Benzo[a]pyrene-7,8-oxide. Benzo[a]pyrene + NADPH + Oxygen + H+ <=> Benzo[a]pyrene-9,10-oxide + NADP+ + H2O (R07079, EC 1.14.14.1). Catalysed by cytochrome P450 family 1 subfamily B1: cyp1b1 (103477101).
- Benzo[a]pyrene-7,8-oxide => Benzo[a]pyrene-7,8-dihydrodiol. Benzo[a]pyrene-7,8-oxide + H2O <=> Benzo[a]pyrene-7,8-dihydrodiol (R07082, EC 3.3.2.9). Catalysed by microsomal epoxide hydrolase: ephx1, ephx5.
- Benzo[a]pyrene-7,8-dihydrodiol => 7,8-Dihydro-7-hydroxy-8-S-glutathionyl-benzo[a]pyrene. Benzo[a]pyrene-7,8-dihydrodiol + Glutathione <=> 7,8-Dihydro-7-hydroxy-8-S-glutathionyl-benzo[a]pyrene + H2O (R07084, EC 2.5.1.18). Catalysed by glutathione S-transferase: mgst3b, mgst1, gstt2, gstt1b, 103467181, 103467185, 103470696, 103470698, mgst2, 103472112, 103472114, 103472115, 103472116, 103472117, 103472118, 103476790, gsta.1, mgst3a; glutathione S-transferase kappa 1: gstk1.
- Benzo[a]pyrene-7,8-dihydrodiol => Benzo[a]pyrene-7,8-dihydrodiol-9,10-oxide. Benzo[a]pyrene-7,8-dihydrodiol + NADPH + Oxygen + H+ <=> Benzo[a]pyrene-7,8-dihydrodiol-9,10-oxide + NADP+ + H2O (R07085, EC 1.14.14.1). Catalysed by cytochrome P450 family 1 subfamily B1: cyp1b1.
- 9-Hydroxybenzo[a]pyrene => 9-Hydroxybenzo[a]pyrene-4,5-oxide. 9-Hydroxybenzo[a]pyrene + NADPH + Oxygen + H+ <=> 9-Hydroxybenzo[a]pyrene-4,5-oxide + NADP+ + H2O (R07087, EC 1.14.14.1). Catalysed by cytochrome P450 family 1 subfamily B1: cyp1b1.
- Benzo[a]pyrene-4,5-oxide => 4,5-Dihydro-4-hydroxy-5-S-glutathionyl-benzo[a]pyrene. Benzo[a]pyrene-4,5-oxide + Glutathione <=> 4,5-Dihydro-4-hydroxy-5-S-glutathionyl-benzo[a]pyrene (R07083, EC 2.5.1.18). Catalysed by glutathione S-transferase: mgst3b, mgst1, gstt2, gstt1b, 103467181, 103467185, 103470696, 103470698, mgst2, 103472112, 103472114, 103472115, 103472116, 103472117, 103472118, 103476790, gsta.1, mgst3a; glutathione S-transferase kappa 1: gstk1.
- Benzo[a]pyrene => Benzo[a]pyrene-4,5-oxide + Benzo[a]pyrene-9,10-oxide + Benzo[a]pyrene-7,8-oxide. Benzo[a]pyrene + NADPH + Oxygen + H+ <=> Benzo[a]pyrene-7,8-oxide + NADP+ + H2O (R07080, EC 1.14.14.1). Catalysed by cytochrome P450 family 1 subfamily B1: cyp1b1.
- Benzo[a]pyrene => Benzo[a]pyrene-4,5-oxide + Benzo[a]pyrene-9,10-oxide + Benzo[a]pyrene-7,8-oxide. Benzo[a]pyrene + NADPH + Oxygen + H+ <=> Benzo[a]pyrene-4,5-oxide + NADP+ + H2O (R07081, EC 1.14.14.1). Catalysed by cytochrome P450 family 1 subfamily B1: cyp1b1.
- 2,2-Dichloroacetaldehyde => S-(2,2-Dichloro-1-hydroxy)ethyl glutathione. 2,2-Dichloroacetaldehyde + Glutathione <=> S-(2,2-Dichloro-1-hydroxy)ethyl glutathione (R07091, EC 2.5.1.18). Catalysed by glutathione S-transferase: mgst3b, mgst1, gstt2, gstt1b, 103467181, 103467185, 103470696, 103470698, mgst2, 103472112, 103472114, 103472115, 103472116, 103472117, 103472118, 103476790, gsta.1, mgst3a; glutathione S-transferase kappa 1: gstk1.
- 1,1-Dichloroethylene epoxide => 2-(S-Glutathionyl)acetyl chloride. 1,1-Dichloroethylene epoxide + Glutathione <=> 2-(S-Glutathionyl)acetyl chloride + Hydrochloric acid (R07092, EC 2.5.1.18). Catalysed by glutathione S-transferase: mgst3b, mgst1, gstt2, gstt1b, 103467181, 103467185, 103470696, 103470698, mgst2, 103472112, 103472114, 103472115, 103472116, 103472117, 103472118, 103476790, gsta.1, mgst3a; glutathione S-transferase kappa 1: gstk1.
- 2-(S-Glutathionyl)acetyl chloride => 2-(S-Glutathionyl)acetyl glutathione. 2-(S-Glutathionyl)acetyl chloride + Glutathione <=> 2-(S-Glutathionyl)acetyl glutathione + Hydrochloric acid (R07094, EC 2.5.1.18). Catalysed by glutathione S-transferase: mgst3b, mgst1, gstt2, gstt1b, 103467181, 103467185, 103470696, 103470698, mgst2, 103472112, 103472114, 103472115, 103472116, 103472117, 103472118, 103476790, gsta.1, mgst3a; glutathione S-transferase kappa 1: gstk1.
- Chloroacetyl chloride => S-(2-Chloroacetyl)glutathione. Chloroacetyl chloride + Glutathione <=> S-(2-Chloroacetyl)glutathione + Hydrochloric acid (R07093, EC 2.5.1.18). Catalysed by glutathione S-transferase: mgst3b, mgst1, gstt2, gstt1b, 103467181, 103467185, 103470696, 103470698, mgst2, 103472112, 103472114, 103472115, 103472116, 103472117, 103472118, 103476790, gsta.1, mgst3a; glutathione S-transferase kappa 1: gstk1.
- Chloral hydrate => Trichloroacetate. Chloral hydrate + NAD+ <=> Trichloroacetate + NADH + H+ (R07104, EC 1.2.1.5). Catalysed by aldehyde dehydrogenase (NAD(P)+): aldh3b1 (103468182), aldh3b4 (103470338).
- Chloral hydrate => Trichloroethanol. Chloral hydrate + NADH + H+ <=> Trichloroethanol + NAD+ + H2O (R07105, EC 1.1.1.1). Catalysed by S-(hydroxymethyl)glutathione dehydrogenase / alcohol dehydrogenase: 103460524, 103460533, 103471823, 103471825, 108165964.
- Trichloroethanol <=> Trichloroethanol glucuronide. Trichloroethanol + UDP-glucuronate <=> Trichloroethanol glucuronide + UDP (R07106, EC 2.4.1.17). Catalysed by glucuronosyltransferase: 103460427, 103461132, 103461474, 103461740, 103461741, 103462689, 103465530, 103469912, 103469914, 103469915, 103469916, 103469917, 103470705, 103475684, 103478848, 103480633.
- Trichloroethene => S-(1,2-Dichlorovinyl)glutathione. Trichloroethene + Glutathione <=> S-(1,2-Dichlorovinyl)glutathione + Hydrochloric acid (R07100, EC 2.5.1.18). Catalysed by glutathione S-transferase: mgst3b, mgst1, gstt2, gstt1b, 103467181, 103467185, 103470696, 103470698, mgst2, 103472112, 103472114, 103472115, 103472116, 103472117, 103472118, 103476790, gsta.1, mgst3a; glutathione S-transferase kappa 1: gstk1.
- 2-Bromoacetaldehyde => S-(Formylmethyl)glutathione. 2-Bromoacetaldehyde + Glutathione <=> S-(Formylmethyl)glutathione + Hydrobromic acid (R07116, EC 2.5.1.18). Catalysed by glutathione S-transferase: mgst3b, mgst1, gstt2, gstt1b, 103467181, 103467185, 103470696, 103470698, mgst2, 103472112, 103472114, 103472115, 103472116, 103472117, 103472118, 103476790, gsta.1, mgst3a; glutathione S-transferase kappa 1: gstk1.
- 1,2-Dibromoethane => Glutathione episulfonium ion. 1,2-Dibromoethane + Glutathione + H+ <=> Glutathione episulfonium ion + 2 Hydrobromic acid (R07113, EC 2.5.1.18). Catalysed by glutathione S-transferase: mgst3b, mgst1, gstt2, gstt1b, 103467181, 103467185, 103470696, 103470698, mgst2, 103472112, 103472114, 103472115, 103472116, 103472117, 103472118, 103476790, gsta.1, mgst3a; glutathione S-transferase kappa 1: gstk1.
- Aflatoxin B1-exo-8,9-epoxide => Aflatoxin B1exo-8,9-epoxide-GSH. Aflatoxin B1-exo-8,9-epoxide + Glutathione <=> Aflatoxin B1exo-8,9-epoxide-GSH (R09409, EC 2.5.1.18). Catalysed by glutathione S-transferase: mgst3b, mgst1, gstt2, gstt1b, 103467181, 103467185, 103470696, 103470698, mgst2, 103472112, 103472114, 103472115, 103472116, 103472117, 103472118, 103476790, gsta.1, mgst3a; glutathione S-transferase kappa 1: gstk1.
- Aflatoxin B1-exo-8,9-epoxide => Aflatoxin B1 diol. Aflatoxin B1-exo-8,9-epoxide + H2O <=> Aflatoxin B1 diol (R09410, EC 3.3.2.9). Catalysed by microsomal epoxide hydrolase: ephx1, ephx5.
- Aflatoxin B1 dialdehyde <=> 1,2,3,4-Tetrahydro-alpha,7-dihydroxy-beta-(hydroxymethyl)-9-methoxy-3,4-dioxocyclopenta[c][1]benzopyran-6-propanal (R09412). Catalysed by aflatoxin B1 aldehyde reductase: akr7a3 (103464449).
- 1,2,3,4-Tetrahydro-alpha,7-dihydroxy-beta-(hydroxymethyl)-9-methoxy-3,4-dioxocyclopenta[c][1]benzopyran-6-propanal <=> 6-[2,3-Dihydroxy-1-(hydroxymethyl)propyl]-1,2-dihydro-7-hydroxy-9-methoxy-cyclopenta[c][1]benzopyran-3,4-dione (R09414). Catalysed by aflatoxin B1 aldehyde reductase: akr7a3.
- Aflatoxin B1 dialdehyde <=> alpha-(1,2-Dihydroxyethyl)-1,2,3,4-tetrahydro-7-hydroxy-9-methoxy-3,4-dioxocyclopenta[c][1]benzopyran-6-acetaldehyde (R09413). Catalysed by aflatoxin B1 aldehyde reductase: akr7a3.
- alpha-(1,2-Dihydroxyethyl)-1,2,3,4-tetrahydro-7-hydroxy-9-methoxy-3,4-dioxocyclopenta[c][1]benzopyran-6-acetaldehyde <=> 6-[2,3-Dihydroxy-1-(hydroxymethyl)propyl]-1,2-dihydro-7-hydroxy-9-methoxy-cyclopenta[c][1]benzopyran-3,4-dione (R09415). Catalysed by aflatoxin B1 aldehyde reductase: akr7a3.
- 7,12-Dimethylbenz[a]anthracene => 1a,11b-Dihydro-4,9-dimethylbenz[a]anthra[3,4-b]oxirene. 7,12-Dimethylbenz[a]anthracene + Oxygen + NADPH + H+ <=> 1a,11b-Dihydro-4,9-dimethylbenz[a]anthra[3,4-b]oxirene + H2O + NADP+ (R09416, EC 1.14.14.1). Catalysed by cytochrome P450 family 1 subfamily B1: cyp1b1.
- 1a,11b-Dihydro-4,9-dimethylbenz[a]anthra[3,4-b]oxirene => trans-3,4-Dihydro-3,4-dihydroxy-7,12-dimethylbenz[a]anthracene. 1a,11b-Dihydro-4,9-dimethylbenz[a]anthra[3,4-b]oxirene + H2O <=> trans-3,4-Dihydro-3,4-dihydroxy-7,12-dimethylbenz[a]anthracene (R09417, EC 3.3.2.9). Catalysed by microsomal epoxide hydrolase: ephx1, ephx5.
- trans-3,4-Dihydro-3,4-dihydroxy-7,12-dimethylbenz[a]anthracene => (1aalpha,2beta,3alpha,11calpha)-1a,2,3,11c-Tetrahydro-6,11-dimethylbenzo[6,7]phenanthro[3,4-b]oxirene-2,3-diol. trans-3,4-Dihydro-3,4-dihydroxy-7,12-dimethylbenz[a]anthracene + Oxygen + NADPH + H+ <=> (1aalpha,2beta,3alpha,11calpha)-1a,2,3,11c-Tetrahydro-6,11-dimethylbenzo[6,7]phenanthro[3,4-b]oxirene-2,3-diol + H2O + NADP+ (R09418, EC 1.14.14.1). Catalysed by cytochrome P450 family 1 subfamily B1: cyp1b1.
- 4-(N-Nitrosomethylamino)-1-(3-pyridyl)-1-butanone => 4-(Methylnitrosamino)-1-(3-pyridyl)-1-butanol. 4-(N-Nitrosomethylamino)-1-(3-pyridyl)-1-butanone + NADPH + H+ <=> 4-(Methylnitrosamino)-1-(3-pyridyl)-1-butanol + NADP+ (R09420, EC 1.1.1.146, 1.1.1.184). Catalysed by carbonyl reductase 1: cbr1 (103476570), 108166972; corticosteroid 11-beta-dehydrogenase isozyme 1: 103463669, hsd11b1l (103463670).
- Links 4-(Methylnitrosamino)-1-(3-pyridyl)-1-butanol and 4-(Methylnitrosamino)-1-(3-pyridyl)-1-butanol glucuronide. 4-(Methylnitrosamino)-1-(3-pyridyl)-1-butanol + UDP-glucuronate <=> 4-(Methylnitrosamino)-1-(3-pyridyl)-1-butanol glucuronide + UDP (R09426, EC 2.4.1.17). Catalysed by glucuronosyltransferase: 103460427, 103461132, 103461474, 103461740, 103461741, 103462689, 103465530, 103469912, 103469914, 103469915, 103469916, 103469917, 103470705, 103475684, 103478848, 103480633.
- Links 4-(Methylnitrosamino)-1-(3-pyridyl)-1-butanol and NNAL-N-glucuronide. 4-(Methylnitrosamino)-1-(3-pyridyl)-1-butanol + UDP-glucuronate <=> NNAL-N-glucuronide + UDP (R09427, EC 2.4.1.17). Catalysed by glucuronosyltransferase: 103460427, 103461132, 103461474, 103461740, 103461741, 103462689, 103465530, 103469912, 103469914, 103469915, 103469916, 103469917, 103470705, 103475684, 103478848, 103480633.
- 7,12-Dimethylbenz[a]anthracene => 7,12-Dimethylbenz[a]anthracene 5,6-oxide. 7,12-Dimethylbenz[a]anthracene + Oxygen + NADPH + H+ <=> 7,12-Dimethylbenz[a]anthracene 5,6-oxide + H2O + NADP+ (R09442, EC 1.14.14.1). Catalysed by cytochrome P450 family 1 subfamily B1: cyp1b1.
- 7,12-Dimethylbenz[a]anthracene 5,6-oxide => trans-5,6-Dihydro-5,6-dihydroxy-7,12-dimethylbenz[a]anthracene. 7,12-Dimethylbenz[a]anthracene 5,6-oxide + H2O <=> trans-5,6-Dihydro-5,6-dihydroxy-7,12-dimethylbenz[a]anthracene (R09443, EC 3.3.2.9). Catalysed by microsomal epoxide hydrolase: ephx1, ephx5.

Name of this pathway: Metabolism of xenobiotics by cytochrome P450 - Poecilia reticulata (guppy)
KEGG pathway pret00980
Class: Metabolism > Xenobiotics biodegradation and metabolism
